One subsystem of EMBL GEMs Acinetobacter boissieri ANC 4422, a genome-scale metabolic model of Acinetobacter boissieri ANC 4422: 12 reactions and 13 genes.
The model file names no subsystems; reactions are grouped by the subsystem or pathway that their identifiers have in BiGG, VMH, KEGG or MetaCyc, so a group may be only a fragment of its pathway.

reaction | equation | compartment | EC | gene rule | PMID
Aspartate-semialdehyde dehydrogenase | L-Aspartate 4-semialdehyde + NADP+ + Phosphate <=> 4-Phospho-L-aspartate + H+ + NADPH | cytosol | 1.2.1.11 | WP_092748532.1 | -
Aspartate kinase | L-Aspartate + ATP <=> 4-Phospho-L-aspartate + ADP | cytosol | 2.7.2.4 | WP_092746783.1 | -
L-allo-threonine dehydrogenase | L-Allo-threonine + NADP+ <=> L-2-Amino-3-oxobutanoate + H+ + NADPH | cytosol | 1.1.1.381 | - | -
Dihydrodipicolinate synthase | L-Aspartate 4-semialdehyde + Pyruvate => 2,3-Dihydrodipicolinate + H+ + 2 H2O | cytosol | - | WP_092746601.1 or WP_092746633.1 | -
Dihydrodipicolinate reductase (NADPH) | 2,3-Dihydrodipicolinate + H+ + NADPH => NADP+ + 2,3,4,5-Tetrahydrodipicolinate | cytosol | 1.3.1.26 | WP_092746665.1 | -
Tetrahydrodipicolinate succinylase | H2O + Succinyl-CoA + 2,3,4,5-Tetrahydrodipicolinate => CoA + N-Succinyl-2-L-amino-6-oxoheptanedioate | cytosol | 2.3.1.117 | WP_092748964.1 | -
Succinyldiaminopimelate transaminase | 2-Oxoglutarate + N-Succinyl-LL-2,6-diaminoheptanedioate <=> L-Glutamate + N-Succinyl-2-L-amino-6-oxoheptanedioate | cytosol | 2.6.1.17 | WP_092747234.1 or WP_092748077.1 | -
Homoserine kinase | ATP + L-Homoserine => ADP + H+ + O-Phospho-L-homoserine | cytosol | 2.7.1.39 | WP_092746486.1 | -
Threonine synthase | H2O + O-Phospho-L-homoserine => Phosphate + L-Threonine | cytosol | 4.2.3.1 | WP_092748326.1 | -
Succinyl-diaminopimelate desuccinylase | H2O + N-Succinyl-LL-2,6-diaminoheptanedioate => LL-2,6-Diaminoheptanedioate + Succinate | cytosol | 3.5.1.18 | WP_092747659.1 | -
Diaminopimelate epimerase | LL-2,6-Diaminoheptanedioate <=> Meso-2,6-Diaminoheptanedioate | cytosol | 5.1.1.7 | WP_092746744.1 | -
Diaminopimelate decarboxylase | Meso-2,6-Diaminoheptanedioate + H+ => CO2 + L-Lysine | cytosol | 4.1.1.20 | WP_092746743.1 | -

Genes: WP_092748532.1, WP_092746783.1, WP_092746743.1, WP_092746744.1, WP_092746665.1, WP_092746601.1, WP_092746633.1, WP_092746486.1, WP_092747659.1, WP_092747234.1, WP_092748077.1, WP_092748964.1, WP_092748326.1

Subsystem: Threonine and Lysine Metabolism